Flp/Tad pili in Ferrigenium kumadai An22

Genome GCF_018324385.1 (Betaproteobacteria); 10 of 12 orthologous groups present.

- CpaA, Flp/Tad pilus assembly peptidase CpaA/TadV (COG4960): FGKAn22_RS07575 (WP_212785033.1, 192 aa)
- CpaB, Flp/Tad pilus assembly protein CpaB/RcpC (COG3745): FGKAn22_RS07570 (WP_212785031.1, 304 aa)
- CpaC, Flp/Tad pilus assembly secretin CpaC/RcpA (COG4964): FGKAn22_RS07565 (WP_212785029.1, 494 aa)
- CpaE, Flp/Tad pilus assembly ATPase CpaE/TadZ, contains N-terminal REC/TadZ_N domain (COG4963): FGKAn22_RS07540 (WP_246487363.1, 376 aa)
- CpaF, Flp/Tad pilus assembly ATPase CpaF/TadA (COG4962): FGKAn22_RS07535 (WP_212785017.1, 452 aa)
- Flp, Flp/Tad pilus pilin protein Flp (COG3847): FGKAn22_RS07585 (WP_212785037.1, 66 aa)
- TadB, Flp/Tad pilus assembly platform protein TadB (COG4965): FGKAn22_RS07530 (WP_212785015.1, 324 aa)
- TadC, Flp/Tad pilus assembly platform protein TadC (COG2064): FGKAn22_RS07525 (WP_212785013.1, 326 aa)
- TadD, Flp/Tad pilus assembly pilotin TadD, contains TPR repeats (COG5010): FGKAn22_RS00345 (WP_212786022.1, 537 aa), FGKAn22_RS06310 (WP_212784787.1, 1483 aa)
- TadE, Flp/Tad pilus assembly protein TadE/TadG (TadG includes C-terminal von Willebrand factor A (vWFA) domain) (COG4961): FGKAn22_RS07545 (WP_246487364.1, 183 aa), FGKAn22_RS07550 (WP_212785023.1, 167 aa)
Not found in this genome: RcpB (COG6008), TadF (COG6007)
